Organism: Pipistrellus kuhlii. Proteins placed by automatic annotation (unreviewed entries).

Sub-pathway: 7,8-dihydroneopterin triphosphate from GTP
Step 1 of 1: GTP cyclohydrolase I (EC 3.5.4.16). Genes: mPipKuh1_005455 (A0A7J8B0A9)
  GTP + H2O = 7,8-dihydroneopterin 3'-triphosphate + formate + H(+) [RHEA:17473]

Pathway: 7,8-dihydroneopterin triphosphate biosynthesis (cofactor biosynthesis) in Pipistrellus kuhlii.
